A KEGG organism pathway
Organism: Aeromonas salmonicida subsp. salmonicida A449 (Prokaryotes > Bacteria > other Gammaproteobacteria > Aeromonas)
Genes are placed on KEGG's reference pathway by orthology. The organism may not use every step.

Reaction sequence 1
Step 1: Acetyl-CoA <=> Acetyl phosphate. Acetyl-CoA + Orthophosphate <=> CoA + Acetyl phosphate (R00230, EC 2.3.1.8). Catalysed by phosphate acetyltransferase: pta (ASA_3402).
Step 2: Acetyl phosphate <=> Acetate. ATP + Acetate <=> ADP + Acetyl phosphate (R00315, EC 2.7.2.1). Catalysed by acetate kinase: ackA (ASA_3401), ackA (ASA_3549).

Reaction sequence 2 (genes listed for only part of it)
Step 1: Acetyl-CoA => Pyruvate. 2 Reduced ferredoxin + Acetyl-CoA + CO2 + 2 H+ <=> 2 Oxidized ferredoxin + Pyruvate + CoA (R01196, EC 1.2.7.1). Catalysed by pyruvate-ferredoxin/flavodoxin oxidoreductase: ASA_1140. Alternatively: Pyruvate + CoA + Oxidized flavodoxin <=> Acetyl-CoA + CO2 + Reduced flavodoxin (R10866, EC 1.2.8.1). Catalysed by pyruvate-ferredoxin/flavodoxin oxidoreductase: ASA_1140.
Step 2: Pyruvate => Phosphoenolpyruvate. ATP + Pyruvate + H2O <=> AMP + Phosphoenolpyruvate + Orthophosphate (R00199, EC 2.7.9.2). Catalysed by pyruvate, water dikinase: ppsA (ASA_2544).
Step 3: Phosphoenolpyruvate => Oxaloacetate. Orthophosphate + Oxaloacetate <=> H2O + Phosphoenolpyruvate + CO2 (R00345, EC 4.1.1.31). Catalysed by phosphoenolpyruvate carboxylase: ppc (ASA_0576).
Step 4: Oxaloacetate => (S)-Malate. (S)-Malate + NAD+ <=> Oxaloacetate + NADH + H+ (R00342, EC 1.1.1.37). Catalysed by malate dehydrogenase: mdh (ASA_0659).
Step 5: (S)-Malate <=> Fumarate. (S)-Malate <=> Fumarate + H2O (R01082, EC 4.2.1.2). Catalysed by fumarate hydratase, class I: fumB (ASA_2292); fumarate hydratase, class II: fumC (ASA_1019).
Step 6: Fumarate <=> Succinate. Quinone + Succinate <=> Hydroquinone + Fumarate (R02164, EC 1.3.5.1). Catalysed by succinate dehydrogenase flavoprotein subunit: sdhA (ASA_2359); succinate dehydrogenase iron-sulfur subunit: sdhB (ASA_2358); succinate dehydrogenase cytochrome b subunit: sdhC (ASA_2361); succinate dehydrogenase membrane anchor subunit: sdhD (ASA_2360); succinate dehydrogenase flavoprotein subunit: frdA (ASA_1105); succinate dehydrogenase iron-sulfur subunit: frdB (ASA_1104); succinate dehydrogenase subunit C: frdC (ASA_1103); succinate dehydrogenase subunit D: frdD (ASA_1102).
Step 7: Succinate => Succinyl-CoA. ATP + Succinate + CoA <=> ADP + Orthophosphate + Succinyl-CoA (R00405, EC 6.2.1.5). Catalysed by succinyl-CoA synthetase alpha subunit: sucD (ASA_2354); succinyl-CoA synthetase beta subunit: sucC (ASA_2355).
Step 8: Succinyl-CoA => 2-Oxoglutarate. Reaction R01197. No gene is listed for this step.
Step 9: 2-Oxoglutarate => Isocitrate. Isocitrate + NADP+ <=> 2-Oxoglutarate + CO2 + NADPH + H+ (R00267, EC 1.1.1.42). Catalysed by isocitrate dehydrogenase: icd (ASA_2942).
Step 10: Isocitrate => cis-Aconitate. Isocitrate <=> cis-Aconitate + H2O (R01900, EC 4.2.1.3). Catalysed by aconitate hydratase 2 / 2-methylisocitrate dehydratase: acnB (ASA_0427).
Step 11: cis-Aconitate => Citrate. Citrate <=> cis-Aconitate + H2O (R01325, EC 4.2.1.3). Catalysed by aconitate hydratase 2 / 2-methylisocitrate dehydratase: acnB.
Step 12: Citrate => (3S)-Citryl-CoA. Reaction R01322. No gene is listed for this step.
Step 13: (3S)-Citryl-CoA => Oxaloacetate + Acetyl-CoA. Reaction R00354. No gene is listed for this step.

Further reactions
  Acetyl-CoA => Malonyl-CoA. ATP + Acetyl-CoA + HCO3- <=> ADP + Orthophosphate + Malonyl-CoA (R00742, EC 6.4.1.2). Catalysed by acetyl-CoA carboxylase, biotin carboxylase subunit: accC (ASA_0964); acetyl-CoA carboxylase carboxyl transferase subunit alpha: accA (ASA_3144); acetyl-CoA carboxylase carboxyl transferase subunit beta: accD (ASA_2530); acetyl-CoA carboxylase biotin carboxyl carrier protein: accB (ASA_0965).
  (S)-Methylmalonyl-CoA => (R)-Methylmalonyl-CoA. (R)-Methylmalonyl-CoA <=> (S)-Methylmalonyl-CoA (R02765, EC 5.1.99.1). Catalysed by methylmalonyl-CoA/ethylmalonyl-CoA epimerase: ASA_0141.
  Acetoacetyl-CoA => Acetyl-CoA. 2 Acetyl-CoA <=> CoA + Acetoacetyl-CoA (R00238, EC 2.3.1.9). Catalysed by acetyl-CoA C-acetyltransferase: atoB (ASA_2159).
  CO2 => Formate. CO2 + Hydrogen <=> Formate (R12754, EC 1.17.98.5). Catalysed by formate dehydrogenase (hydrogenase) / hydrogen-dependent carbon dioxide reductase: fdhF (ASA_1821).
  Formate + Tetrahydrofolate => 10-Formyltetrahydrofolate. Tetrahydrofolate + Formate + ATP <=> ADP + Orthophosphate + 10-Formyltetrahydrofolate (R00943, EC 6.3.4.3). Catalysed by formate--tetrahydrofolate ligase: fhs (ASA_2749).
  10-Formyltetrahydrofolate => 5,10-Methenyltetrahydrofolate. 5,10-Methenyltetrahydrofolate + H2O <=> 10-Formyltetrahydrofolate + H+ (R01655, EC 3.5.4.9). Catalysed by methylenetetrahydrofolate dehydrogenase (NADP+) / methenyltetrahydrofolate cyclohydrolase: folD (ASA_2449).
  5,10-Methenyltetrahydrofolate => 5,10-Methylenetetrahydrofolate. 5,10-Methylenetetrahydrofolate + NADP+ <=> 5,10-Methenyltetrahydrofolate + NADPH (R01220, EC 1.5.1.5). Catalysed by methylenetetrahydrofolate dehydrogenase (NADP+) / methenyltetrahydrofolate cyclohydrolase: folD.
  Acetate => Acetyl-CoA. ATP + Acetate + CoA <=> AMP + Diphosphate + Acetyl-CoA (R00235, EC 6.2.1.1). Catalysed by acetyl-CoA synthetase: acsA (ASA_0967).

This pathway is Carbon fixation pathways in prokaryotes - Aeromonas salmonicida subsp. salmonicida A449.
KEGG pathway asa00720
Class: Metabolism > Energy metabolism

Carbon fixation is an important pathway for autotrophs living in various environments. Plants and cyanobacteria fix CO2 as organic compounds using solar energy mainly by the reductive pentose phosphate cycle (also called Calvin cycle, Calvin-Benson cycle, or Calvin-Benson-Bassham cycle). There are, at least, five additional carbon fixation pathways known to exist in autotrophic bacteria and archaea, which differ in reducing compounds, energy source, and oxygen sensitivity of enzymes. (i) The reductive citric acid cycle (Arnon-Buchanan cycle) is found in microaerophiles and anaerobes, such as green sulfur bacteria. In one complete turn of this cycle, four molecules of CO2 are fixed by the enzymes that are sensitive to oxygen, resulting in the production of one molecule of oxaloacetate, which is itself an intermediate of the cycle. (ii) The reductive acetyl-CoA pathway (Wood-Ljungdahl pathway) is found in strictly anaerobic bacteria and archaea (Proteobacteria, Planctomycetes, Spirochaetes, and Euryarchaeota), some of which are methane-forming. A bifunctional enzyme, carbon monoxide dehydrogenase/acetyl-CoA synthase, catalyzes the reactions from CO2 to CO and from CO2 to a methyl group, and then to generate acetyl-CoA. (iii) The 3-hydroxypropionate bicycle is found in some green non-sulphur bacteria of the family Chloroflexaceae. In one complete turn of this bicycle, three molecules of bicarbonate are converted into one molecule of pyruvate. In addition, this bicycle provides the secondary benefit of useful intermediates for biosynthesis: acetyl-CoA, glyoxylate, and succinyl-CoA. (iv) The hydroxypropionate-hydroxybutyrate cycle is found in aerobic Crenarchaeota, Acidianus, Metallosphaera, and Sulfolobales. Some of the intermediates and the carboxylation reactions are the same as in the 3-hydroxypropionate bicycle. One complete turn of this cycle generates two molecules of acetyl-CoA, one of which is reutilized in the the cycle and the other is removed for cell material biosynthesis. (v) The dicarboxylate-hydroxybutyrate cycle was named after its intermediates: succinate (a kind of dicarboxylate) and hydroxybutyrate. This cycle has been found only in Ignicoccus hospitals, a strictly anaerobic hyperthermophilic archaea. Recent genome study suggests that this cycle may exist in Desulfurococcales (to which Ignicoccus belongs) and Thermoproteales (a taxon close to the origin of archaea). The first half of the cycle, from acetyl-CoA to succinate-CoA, corresponds to the reductive citric acid cycle and the latter half of the cycle, from succinate-CoA to two molecules of acetyl-CoA, corresponds to the hydroxypropionate-hydroxybutyrate cycle.

Modules complete in this genome
  Phosphate acetyltransferase-acetate kinase pathway, acetyl-CoA => acetate (M00579)
